EMBL GEMs Henriciella marina DSM 19595: Glycine and Serine Metabolism
Organism: Henriciella marina DSM 19595
8 reactions and 8 genes.
The model file names no subsystems; reactions are grouped by the subsystem or pathway that their identifiers have in BiGG, VMH, KEGG or MetaCyc, so a group may be only a fragment of its pathway.

reaction | equation | compartment | EC | gene rule | PMID
DSERDHr: D-serine dehydrogenase | NADP+ + D-Serine <-> 2-Aminomalonate semialdehyde + H+ + NADPH | cytosol | - | WP_018147999.1 | -
LSERDHr: L-serine dehydrogenase | NADP+ + L-Serine <-> 2-Aminomalonate semialdehyde + H+ + NADPH | cytosol | 1.1.1.276 | WP_018147999.1 | -
PGCD: Phosphoglycerate dehydrogenase | 3-Phospho-D-glycerate + NAD+ -> 3-Phosphohydroxypyruvate + H+ + NADH | cytosol | 1.1.1.95 | WP_018149012.1 | -
PSERT: Phosphoserine transaminase | 3-Phosphohydroxypyruvate + L-Glutamate -> 2-Oxoglutarate + O-Phospho-L-serine | cytosol | 2.6.1.52 | WP_018149013.1 | -
PSP_L: Phosphoserine phosphatase (L-serine) | H2O + O-Phospho-L-serine -> Phosphate + L-Serine | cytosol | 3.1.3.3 | WP_018147801.1 or WP_018149514.1 | -
GHMT2r: Glycine hydroxymethyltransferase, reversible | L-Serine + 5,6,7,8-Tetrahydrofolate <-> Glycine + H2O + 5,10-Methylenetetrahydrofolate | cytosol | 2.1.2.1 | WP_018147249.1 | -
GLYAT: Glycine C-acetyltransferase | Acetyl-CoA + Glycine <-> L-2-Amino-3-oxobutanoate + CoA | cytosol | 2.3.1.37 | - | -
SERD_L: L-serine deaminase | L-Serine -> Ammonium + Pyruvate | cytosol | 4.3.1.19 | WP_018147447.1 or WP_026180703.1 | -

Genes: WP_018147999.1, WP_018147249.1, WP_018149012.1, WP_018149013.1, WP_018147801.1, WP_018149514.1, WP_018147447.1, WP_026180703.1